Organism: Neisseria elongata subsp. glycolytica ATCC 29315. Proteins placed by automatic annotation (unreviewed entries).

Other members. Genes: efp (NELON_08825, D4DST2)

Pathway: polypeptide chain elongation (protein biosynthesis) in Neisseria elongata subsp. glycolytica ATCC 29315.
